One subsystem of EMBL GEMs Tenuibacillus multivorans CGMCC 1 3442, a genome-scale metabolic model of Tenuibacillus multivorans CGMCC 1 3442: 3 reactions and 2 genes.
The model file names no subsystems; reactions are grouped by the subsystem or pathway that their identifiers have in BiGG, VMH, KEGG or MetaCyc, so a group may be only a fragment of its pathway.

- Dihydroneopterin → Glycolaldehyde + 2 Amino 4 hydroxy 6 hydroxymethyl 7 8 dihydropteridine in the cytosol. Dihydroneopterin aldolase, encoded by WP_093855060.1.
- 4-Aminobenzoate + 2 Amino 4 hydroxy 6 hydroxymethyl 7 8 dihydropteridine → Dihydropteroate + H2O in the cytosol. Dihydropteroate synthase, encoded by WP_093855541.1.
- Chorismate + Ammonium → 4-amino-4-deoxychorismate + H2O in the cytosol. PABB (EC 2.6.1.85), no gene assigned.

Genes: WP_093855060.1, WP_093855541.1

Subsystem: Folate biosynthesis